Pyruvate oxidation in Costertonia aggregata KCCM 42265

Genome GCF_013402795.1 (Bacteroidota); 4 of 10 orthologous groups present.

- AcoB, Pyruvate/2-oxoglutarate/acetoin dehydrogenase complex, dehydrogenase (E1) component, beta subunit (COG0022; EC 1.2.4.1): HYG79_RS03625 (WP_179240807.1, 325 aa), HYG79_RS16505 (WP_179243166.1, 803 aa), HYG79_RS16910 (WP_179243240.1, 658 aa)
- AceF, Pyruvate/2-oxoglutarate dehydrogenase complex, dihydrolipoamide acyltransferase (E2) component (COG0508; EC 2.3.1.12): HYG79_RS02135 (WP_179240529.1, 448 aa), HYG79_RS04410 (WP_179240953.1, 424 aa), HYG79_RS06650 (WP_179241333.1, 541 aa), HYG79_RS11695 (WP_179242265.1, 547 aa)
- AcoA, TPP-dependent pyruvate or acetoin dehydrogenase subunit alpha (COG1071; EC 1.2.4.1): HYG79_RS11690 (WP_179242264.1, 331 aa), HYG79_RS16505 (WP_179243166.1, 803 aa), HYG79_RS16910 (WP_179243240.1, 658 aa)
- AceE, Pyruvate dehydrogenase complex, dehydrogenase (E1) component (COG2609; EC 1.2.4.1): HYG79_RS06655 (WP_179241334.1, 891 aa)
Not found in this genome: PorA (COG0674), PorB (COG1013), PorG (COG1014), PorD (COG1144), PflD (COG1882), PDC1 (COG3961)
